MapMan bin: Protein homeostasis > protein quality control > Hsp90 chaperone system > Hsp90-co-chaperone (SGT1)
Species: Vanilla planifolia
Database: MapMan bin assignment (PLAZA 5.0)
Identifier: 19.1.6.3
Parent bin: Protein homeostasis > protein quality control > Hsp90 chaperone system

Genes assigned to this bin (1):
- HPP92_009818
